MapMan bin: Protein homeostasis > autophagy > initiation complex > kinase component ATG1
Species: Pisum sativum
Database: MapMan bin assignment (PLAZA 5.0)
Identifier: 19.3.1.1
Parent bin: Protein homeostasis > autophagy > initiation complex

Genes assigned to this bin (2):
- Psat4g218320
- Psat7g241920
